# Arginine biosynthesis - Streptomyces auratus
KEGG pathway sauh00220
Organism: Streptomyces auratus (Prokaryotes > Bacteria > Actinomycetota > Streptomyces)
Projected from a reference pathway through KEGG orthologs, so not all of it need apply to this organism.
Class: Metabolism > Amino acid metabolism

Ornithine biosynthesis, glutamate => ornithine (module M00028, complete in this genome):
(1) L-Glutamate => N-Acetyl-L-glutamate. Acetyl-CoA + L-Glutamate <=> CoA + N-Acetyl-L-glutamate (R00259, EC 2.3.1.1). Catalysed by amino-acid N-acetyltransferase: SU9_019310; glutamate N-acetyltransferase / amino-acid N-acetyltransferase: argJ (SU9_005625); N-acetylglutamate synthase: SU9_022970.
(2) N-Acetyl-L-glutamate => N-Acetyl-L-glutamate 5-phosphate. ATP + N-Acetyl-L-glutamate <=> ADP + N-Acetyl-L-glutamate 5-phosphate (R02649, EC 2.7.2.8). Catalysed by acetylglutamate kinase: argB (SU9_005620).
(3) N-Acetyl-L-glutamate 5-phosphate => N-Acetyl-L-glutamate 5-semialdehyde. N-Acetyl-L-glutamate 5-semialdehyde + Orthophosphate + NADP+ <=> N-Acetyl-L-glutamate 5-phosphate + NADPH + H+ (R03443, EC 1.2.1.38). Catalysed by N-acetyl-gamma-glutamyl-phosphate reductase: SU9_005630.
(4) N-Acetyl-L-glutamate 5-semialdehyde => N-Acetylornithine. N-Acetylornithine + 2-Oxoglutarate <=> N-Acetyl-L-glutamate 5-semialdehyde + L-Glutamate (R02283, EC 2.6.1.11). Catalysed by acetylornithine/N-succinyldiaminopimelate aminotransferase: SU9_005615.
(5) N-Acetylornithine => L-Ornithine. N-Acetylornithine + H2O <=> Acetate + L-Ornithine (R00669, EC 3.5.1.16). Catalysed by acetylornithine deacetylase: SU9_010100. Alternatively: N-Acetylornithine + L-Glutamate <=> L-Ornithine + N-Acetyl-L-glutamate (R02282, EC 2.3.1.35). Catalysed by glutamate N-acetyltransferase / amino-acid N-acetyltransferase: argJ.

Ornithine-ammonia cycle (module M00978, complete in this genome):
(1) Ammonia => L-Glutamine. ATP + L-Glutamate + Ammonia <=> ADP + Orthophosphate + L-Glutamine (R00253, EC 6.3.1.2). Catalysed by glutamine synthetase: SU9_005845, glnA (SU9_008860), SU9_008905, glnA (SU9_009045), SU9_011445, SU9_029620.
(2) L-Glutamine => Carbamoyl phosphate. 2 ATP + L-Glutamine + HCO3- + H2O <=> 2 ADP + Orthophosphate + L-Glutamate + Carbamoyl phosphate (R00575, EC 6.3.5.5). Catalysed by carbamoyl-phosphate synthase large subunit: carB (SU9_005125); carbamoyl-phosphate synthase small subunit: carA (SU9_005130).
(3) Carbamoyl phosphate => L-Citrulline. Carbamoyl phosphate + L-Ornithine <=> Orthophosphate + L-Citrulline (R01398, EC 2.1.3.3). Catalysed by ornithine carbamoyltransferase: argF (SU9_026845).
(4) L-Citrulline => N-(L-Arginino)succinate. ATP + L-Citrulline + L-Aspartate <=> AMP + Diphosphate + N-(L-Arginino)succinate (R01954, EC 6.3.4.5). Catalysed by argininosuccinate synthase: SU9_005590.
(5) N-(L-Arginino)succinate => L-Arginine. N-(L-Arginino)succinate <=> Fumarate + L-Arginine (R01086, EC 4.3.2.1). Catalysed by argininosuccinate lyase: argH (SU9_005585).
(6) L-Arginine => CO2 + Ammonia. L-Arginine + 2 H2O <=> L-Ornithine + CO2 + 2 Ammonia (R13308, EC 3.5.3.27). Catalysed by arginine dihydrolase: SU9_018235.

Further reactions:
- N-Acetyl-L-citrulline => L-Citrulline. N-Acetyl-L-citrulline + H2O <=> Acetate + L-Citrulline (R09107, EC 3.5.1.16). Catalysed by acetylornithine deacetylase: SU9_010100.
- L-Arginine => L-Ornithine + Urea. L-Arginine + H2O <=> L-Ornithine + Urea (R00551, EC 3.5.3.1). Catalysed by arginase: SU9_028845.
- L-Glutamate <=> Ammonia. L-Glutamate + NAD+ + H2O <=> 2-Oxoglutarate + Ammonia + NADH + H+ (R00243, EC 1.4.1.2, 1.4.1.3). Catalysed by glutamate dehydrogenase (NAD(P)+): SU9_032655; glutamate dehydrogenase: SU9_012780.
- L-Glutamate <=> Ammonia. L-Glutamate + NADP+ + H2O <=> 2-Oxoglutarate + Ammonia + NADPH + H+ (R00248, EC 1.4.1.3, 1.4.1.4). Catalysed by glutamate dehydrogenase (NAD(P)+): SU9_032655; glutamate dehydrogenase (NADP+): gdhA (SU9_024650).
- L-Arginine <=> L-Citrulline. L-Arginine + H2O <=> L-Citrulline + Ammonia (R00552, EC 3.5.3.6). Catalysed by arginine deiminase: SU9_026840.
- L-Glutamine => Ammonia. L-Glutamine + H2O <=> L-Glutamate + Ammonia (R00256, EC 3.5.1.2, 6.3.5.5). Catalysed by glutaminase: SU9_023545; carbamoyl-phosphate synthase large subunit: carB; carbamoyl-phosphate synthase small subunit: carA; phosphoribosylformylglycinamidine synthase subunit PurQ / glutaminase: purQ (SU9_015915).
- Urea => Ammonia + HCO3-. Urea + 2 H2O <=> HCO3- + 2 Ammonia (R13420, EC 3.5.1.5). Catalysed by urease subunit alpha: ureC (SU9_000465), SU9_024890, SU9_031710; urease subunit beta: SU9_031705; urease subunit gamma: SU9_031700; urease subunit gamma/beta: SU9_000470, ureA (SU9_024885).
- 2-Oxoglutarate => L-Glutamate. L-Alanine + 2-Oxoglutarate <=> Pyruvate + L-Glutamate (R00258, EC 2.6.1.2). Catalysed by alanine-synthesizing transaminase: SU9_022300.
- 2-Oxoglutarate => L-Glutamate. L-Aspartate + 2-Oxoglutarate <=> Oxaloacetate + L-Glutamate (R00355, EC 2.6.1.1). Catalysed by aspartate aminotransferase: SU9_014905.

Modules complete in this genome:
- Ornithine biosynthesis, glutamate => ornithine (M00028)
- Arginine biosynthesis, ornithine => arginine (M00844)
- Ornithine-ammonia cycle (M00978)
